A KEGG organism pathway
Organism: Salicibibacter kimchii (Prokaryotes > Bacteria > Bacilli > Salicibibacter)
The steps and any description are KEGG's general ones. This genome's genes are matched to them by orthology.
Only part of this genome's gene assignments is listed here.

Genes:
- pfkA (DT065_07835): 6-phosphofructokinase [K00850; EC 2.7.1.11]
- pnp (DT065_03050): polyribonucleotide nucleotidyltransferase [K00962; EC 2.7.7.8]
- DT065_09665: phosphopyruvate hydratase [K01689; EC 4.2.1.11]
- recQ (DT065_02300): DNA helicase RecQ [K03654; EC 5.6.2.4]
- groL (DT065_16395): chaperonin GroEL [K04077; EC 5.6.1.7]
- DT065_02930: ATP-dependent helicase [K05592; EC 5.6.2.7]
- DT065_17280: ATP-dependent helicase [K05592; EC 5.6.2.7]
- rnr (DT065_09645): ribonuclease R [K12573; EC 3.1.13.1]
- rny (DT065_02920): ribonucrease Y [K18682; EC 3.1.-.-]

The pathway described above: RNA degradation - Salicibibacter kimchii
KEGG pathway rue03018
Class: Genetic Information Processing > Folding, sorting and degradation

The correct processing, quality control and turnover of cellular RNA molecules are critical to many aspects in the expression of genetic information. In eukaryotes, two major pathways of mRNA decay exist and both pathways are initiated by poly(A) shortening of the mRNA. In the 5' to 3' pathway, this is followed by decapping which then permits the 5' to 3' exonucleolytic degradation of transcripts. In the 3' to 5' pathway, the exosome, a large multisubunit complex, plays a key role. The exosome exists in archaeal cells, too. In bacteria, endoribonuclease E, a key enzyme involved in RNA decay and processing, organizes a protein complex called degradosome. RNase E or R interacts with the phosphate-dependent exoribonuclease polynucleotide phosphorylase, DEAD-box helicases, and additional factors in the RNA-degrading complex.
